Organism: Deinococcus soli (ex Cha et al. 2016). Proteins placed by automatic annotation (unreviewed entries).

Member: phosphatidylglycerol--prolipoprotein diacylglyceryl transferase (EC 2.5.1.145). Genes: lgt (SY84_12160, A0A0F7JSQ5)
  L-cysteinyl-[prolipoprotein] + a 1,2-diacyl-sn-glycero-3-phospho-(1'-sn-glycerol) = an S-1,2-diacyl-sn-glyceryl-L-cysteinyl-[prolipoprotein] + sn-glycerol 1-phosphate + H(+) [RHEA:56712]

Pathway: lipoprotein biosynthesis (diacylglyceryl transfer) (protein modification) in Deinococcus soli (ex Cha et al. 2016).
